Organism: Sphingomonas aracearum. Proteins placed by automatic annotation (unreviewed entries).

Member: phosphogluconate dehydratase (EC 4.2.1.12). Genes: edd (DVW87_09180, A0A369VUT5)
  6-phospho-D-gluconate = 2-dehydro-3-deoxy-6-phospho-D-gluconate + H2O [RHEA:17277]

Pathway: Entner-Doudoroff pathway (carbohydrate metabolism) in Sphingomonas aracearum.
